Nucleotide sugar metabolism in Aeromonas bestiarum
Subsystem of Aeromonas_bestiarum_S19_bc19_testmultiplegenomes (TheMEMOLab/SalmonMicrobialGenomeAtlas_SMGA), a genome-scale metabolic model of Aeromonas bestiarum. It holds 3 reactions and 7 genes.

- dTTP + D-Glucose 1-phosphate + H+ => dTDP-glucose(2-) + Diphosphate in the cytosol. Glucose-1-Phosphate Thymidylyltransferase (EC 2.7.7.24), encoded by Aeromonas_bestiarum_S19_bc19__testmultiplegenomes.RAST.CDS.3356 or Aeromonas_bestiarum_S19_bc19__testmultiplegenomes.RAST.CDS.3354 or Aeromonas_bestiarum_S19_bc19__testmultiplegenomes.RAST.CDS.3355 or Aeromonas_bestiarum_S19_bc19__testmultiplegenomes.RAST.CDS.3333.
- dTDP-glucose(2-) => dTDP-4-dehydro-6-deoxy-alpha-D-glucose(2-) + H2O in the cytosol. DTDPglucose 4, 6-Dehydratase (EC 4.2.1.46), encoded by Aeromonas_bestiarum_S19_bc19__testmultiplegenomes.RAST.CDS.3352 or Aeromonas_bestiarum_S19_bc19__testmultiplegenomes.RAST.CDS.3332.
- L-glutamate + UDP-4-ketopentose <=> 2-Oxoglutarate + UDP-4-amino-4-deoxy-L-arabinose in the cytosol. UDP-4-amino-4-deoxy-L-arabinose--oxoglutarate aminotransferase, encoded by Aeromonas_bestiarum_S19_bc19__testmultiplegenomes.RAST.CDS.722.

Genes: Aeromonas_bestiarum_S19_bc19__testmultiplegenomes.RAST.CDS.3356, Aeromonas_bestiarum_S19_bc19__testmultiplegenomes.RAST.CDS.3354, Aeromonas_bestiarum_S19_bc19__testmultiplegenomes.RAST.CDS.3355, Aeromonas_bestiarum_S19_bc19__testmultiplegenomes.RAST.CDS.3333, Aeromonas_bestiarum_S19_bc19__testmultiplegenomes.RAST.CDS.722, Aeromonas_bestiarum_S19_bc19__testmultiplegenomes.RAST.CDS.3352, Aeromonas_bestiarum_S19_bc19__testmultiplegenomes.RAST.CDS.3332